A KEGG organism pathway
Organism: Erythrobacter sp. THAF29 (Prokaryotes > Bacteria > Alphaproteobacteria > Erythrobacter)
The steps and any description are KEGG's general ones. This genome's genes are matched to them by orthology.

Reactions
- Succinate semialdehyde => Succinate. Succinate semialdehyde + NAD+ + H2O <=> Succinate + NADH + H+ (R00713, EC 1.2.1.16). Catalysed by succinate-semialdehyde dehydrogenase / glutarate-semialdehyde dehydrogenase: araE (FIU90_13050).
- Succinate semialdehyde => Succinate. Succinate semialdehyde + NADP+ + H2O <=> Succinate + NADPH + H+ (R00714, EC 1.2.1.16, 1.2.1.79). Catalysed by succinate-semialdehyde dehydrogenase / glutarate-semialdehyde dehydrogenase: araE.
- L-Glutamate <=> Ammonia + 2-Oxoglutarate. L-Glutamate + NAD+ + H2O <=> 2-Oxoglutarate + Ammonia + NADH + H+ (R00243, EC 1.4.1.2). Catalysed by glutamate dehydrogenase: gdhB (FIU90_02995).
- L-Glutamate <=> Ammonia + 2-Oxoglutarate. L-Glutamate + NADP+ + H2O <=> 2-Oxoglutarate + Ammonia + NADPH + H+ (R00248, EC 1.4.1.13, 1.4.1.4). Catalysed by glutamate dehydrogenase (NADP+): gdhA (FIU90_14060); glutamate synthase (NADPH) large chain: gltB2 (FIU90_03205); glutamate synthase (NADPH) small chain: gltB1 (FIU90_03200).
- L-Glutamine + 2-Oxoglutarate => L-Glutamate. 2 L-Glutamate + NADP+ <=> L-Glutamine + 2-Oxoglutarate + NADPH + H+ (R00114, EC 1.4.1.13). Catalysed by glutamate synthase (NADPH) large chain: gltB2; glutamate synthase (NADPH) small chain: gltB1.
- L-Glutamate => L-Glutamine. ATP + L-Glutamate + Ammonia <=> ADP + Orthophosphate + L-Glutamine (R00253, EC 6.3.1.2). Catalysed by glutamine synthetase: glnA (FIU90_05770).
- L-Glutamine => Ammonia + L-Glutamate. L-Glutamine + H2O <=> L-Glutamate + Ammonia (R00256, EC 3.5.1.2, 6.3.5.5). Catalysed by carbamoyl-phosphate synthase large subunit: carB (FIU90_09705); carbamoyl-phosphate synthase small subunit: carA (FIU90_09695); phosphoribosylformylglycinamidine synthase subunit PurQ / glutaminase: purQ (FIU90_06570).
- L-Glutamine => Carbamoyl phosphate. 2 ATP + L-Glutamine + HCO3- + H2O <=> 2 ADP + Orthophosphate + L-Glutamate + Carbamoyl phosphate (R00575, EC 6.3.5.5). Catalysed by carbamoyl-phosphate synthase large subunit: carB; carbamoyl-phosphate synthase small subunit: carA.
- L-Glutamine => D-Glucosamine 6-phosphate. L-Glutamine + D-Fructose 6-phosphate <=> L-Glutamate + D-Glucosamine 6-phosphate (R00768, EC 2.6.1.16). Catalysed by glutamine---fructose-6-phosphate transaminase (isomerizing): nodM (FIU90_06555).
- L-Glutamine => 5-Phosphoribosylamine. 5-Phosphoribosylamine + Diphosphate + L-Glutamate <=> L-Glutamine + 5-Phospho-alpha-D-ribose 1-diphosphate + H2O (R01072, EC 2.4.2.14). Catalysed by amidophosphoribosyltransferase: purF (FIU90_10980).
- (S)-1-Pyrroline-5-carboxylate <=> L-Glutamate. (S)-1-Pyrroline-5-carboxylate + NAD+ + 2 H2O <=> L-Glutamate + NADH + H+ (R00707, EC 1.2.1.88). Catalysed by RHH-type transcriptional regulator, proline utilization regulon repressor / proline dehydrogenase / delta 1-pyrroline-5-carboxylate dehydrogenase: putA (FIU90_03840).
- (S)-1-Pyrroline-5-carboxylate <=> L-Glutamate. (S)-1-Pyrroline-5-carboxylate + NADP+ + 2 H2O <=> L-Glutamate + NADPH + H+ (R00708, EC 1.2.1.88). Catalysed by RHH-type transcriptional regulator, proline utilization regulon repressor / proline dehydrogenase / delta 1-pyrroline-5-carboxylate dehydrogenase: putA.
- Pyruvate => L-Alanine. L-Alanine + NAD+ + H2O <=> Pyruvate + Ammonia + NADH + H+ (R00396, EC 1.4.1.1). Catalysed by alanine dehydrogenase: ald (FIU90_13045).
- L-Aspartate => Oxaloacetate. L-Aspartate + H2O + Oxygen <=> Oxaloacetate + Ammonia + Hydrogen peroxide (R00357, EC 1.4.3.16). Catalysed by L-aspartate oxidase: nadB (FIU90_03640).
- L-Asparagine => L-Aspartate. L-Asparagine + H2O <=> L-Aspartate + Ammonia (R00485, EC 3.5.1.1). Catalysed by L-asparaginase: ansA (FIU90_06160); L-asparaginase / beta-aspartyl-peptidase: iaaA (FIU90_15325).
- L-Aspartate <=> D-Aspartate (R00491, EC 5.1.1.13). Catalysed by aspartate racemase: racX (FIU90_06445).
- L-Aspartate <=> L-Asparagine. ATP + L-Aspartate + L-Glutamine + H2O <=> AMP + Diphosphate + L-Asparagine + L-Glutamate (R00578, EC 6.3.5.4). Catalysed by asparagine synthase (glutamine-hydrolysing): asnB (FIU90_10785), asnO1 (FIU90_12110), asnO2 (FIU90_13070), asnO3 (FIU90_13235).
- L-Aspartate => N6-(1,2-Dicarboxyethyl)-AMP. GTP + IMP + L-Aspartate <=> GDP + Orthophosphate + N6-(1,2-Dicarboxyethyl)-AMP (R01135, EC 6.3.4.4). Catalysed by adenylosuccinate synthase: purA (FIU90_06105).
- N6-(1,2-Dicarboxyethyl)-AMP => Fumarate. N6-(1,2-Dicarboxyethyl)-AMP <=> Fumarate + AMP (R01083, EC 4.3.2.2). Catalysed by adenylosuccinate lyase: purB (FIU90_11525).
- L-Aspartate => N-Carbamoyl-L-aspartate. Carbamoyl phosphate + L-Aspartate <=> Orthophosphate + N-Carbamoyl-L-aspartate (R01397, EC 2.1.3.2). Catalysed by aspartate carbamoyltransferase catalytic subunit: pyrB (FIU90_05215).
- L-Aspartate => N-(L-Arginino)succinate. ATP + L-Citrulline + L-Aspartate <=> AMP + Diphosphate + N-(L-Arginino)succinate (R01954, EC 6.3.4.5). Catalysed by argininosuccinate synthase: argG (FIU90_11780).
- N-(L-Arginino)succinate => Fumarate. N-(L-Arginino)succinate <=> Fumarate + L-Arginine (R01086, EC 4.3.2.1). Catalysed by argininosuccinate lyase: argH1 (FIU90_06145).

The pathway described above: Alanine, aspartate and glutamate metabolism - Erythrobacter sp. THAF29
KEGG pathway erf00250
Class: Metabolism > Amino acid metabolism
